Path2Models BMID000000141787: Histidine metabolism
Organism: Psychrobacter sp. (strain PRwf-1)
21 reactions and 31 genes.
The model assigns no subsystems; reactions are grouped by the KEGG pathway of their KEGG reaction, so a group may be only a fragment of its pathway. Arrows are two-way because the pipeline did not curate directions.

reaction | equation | compartment | EC | gene rule | PMID
4-imidazolone-5-propanoate amidohydrolase | H(+) + H2O + 4-Imidazolone-5-propanoate <=> H(+) + N-formimidoyl-L-glutamate(1-) | intracellular | 3.5.2.7 | PsycPRwf_0848 or MetaCyc_GHZF_867_MONOMER | -
N-Formimino-L-glutamate formiminohydrolase | H2O + N-formimidoyl-L-glutamate(1-) <=> formamide + L-glutamate | intracellular | 3.5.3.8 | PsycPRwf_0849 or MetaCyc_GHZF_868_MONOMER | -
5-Amino-2-oxopentanoate:2-oxoglutarate aminotransferase | 3-(imidazol-4-yl)-2-oxopropyl phosphate(2-) + L-glutamate <=> L-histidinol phosphate(1-) + 2-oxoglutarate | intracellular | 2.6.1.9 | PsycPRwf_0504 or PsycPRwf_1249 or MetaCyc_GHZF_1270_MONOMER or MetaCyc_GHZF_514_MONOMER | -
R00270 | H(+) + H2O + 4-oxoglutaramate <=> H(+) + NH4(+) + 2-oxoglutarate | intracellular | - | - | -
L-histidine ammonia-lyase (urocanate-forming) | NH4(+) + trans-urocanate <=> L-histidine zwitterion | intracellular | 4.3.1.3 | PsycPRwf_0850 or MetaCyc_GHZF_869_MONOMER | -
L-histidinal:NAD+ oxidoreductase | H2O + L-histidinal + NAD(+) <=> 2 H(+) + NADH(2-) + L-histidine zwitterion | intracellular | 1.1.1.23 | PsycPRwf_0503 or MetaCyc_GHZF_513_MONOMER | -
Imidazole acetaldehyde:NAD+ oxidoreductase | 2 H(+) + NADH(2-) + imidazole-4-acetate <=> imidazole-4-acetaldehyde + H2O + NAD(+) | intracellular | 1.2.1.3 | PsycPRwf_1192 or PsycPRwf_1240 | -
L-Histidinol:NAD+ oxidoreductase | H(+) + NADH(2-) + L-histidinal <=> L-histidinol(1+) + NAD(+) | intracellular | 1.1.1.23 | PsycPRwf_0503 or MetaCyc_GHZF_513_MONOMER | -
L-Histidinol-phosphate phosphohydrolase | L-histidinol(1+) + phosphate <=> L-histidinol phosphate(1-) + H2O | intracellular | 3.1.3.15 | MetaCyc_GHZF_61_MONOMER | -
N-Methylhistamine:oxygen oxidoreductase (deaminating) (copper-containing) | H2O + N(tele)-methylhistaminium + dioxygen <=> NH4(+) + hydrogen peroxide + 1-methylimidazole-4-acetaldehyde | intracellular | 1.4.3.4 | PsycPRwf_2357 | -
N-Formimino-L-glutamate iminohydrolase | H2O + N-formimidoyl-L-glutamate(1-) <=> N-formyl-L-glutamate(2-) + NH4(+) | intracellular | 3.5.3.13 | - | -
N-Formyl-L-glutamate amidohydrolase | formate + L-glutamate <=> N-formyl-L-glutamate(2-) + H2O | intracellular | 3.5.1.68 | - | -
R04558 | H(+) + D-erythro-1-(imidazol-4-yl)glycerol 3-phosphate(2-) + 5-amino-1-(5-phospho-D-ribosyl)imidazole-4-carboxamide(2-) + L-glutamate <=> 5-[(5-phospho-1-deoxy-D-ribulos-1-ylimino)methylamino]-1-(5-phospho-D-ribosyl)imidazole-4-carboxamide + L-glutamine zwitterion | intracellular | 2.4.2.-, 4.1.3.- | PsycPRwf_2286 or PsycPRwf_0061 or MetaCyc_GHZF_62_MONOMER or MetaCyc_GHZF_2356_MONOMER | -
N-(5'-Phospho-D-ribosylformimino)-5-amino-1- (5''-phospho-D-ribosyl)-4-imidazolecarboxamide ketol-isomerase | 1-(5-phospho-D-ribosyl)-5-[(5-phospho-D-ribosylamino)methylideneamino]imidazole-4-carboxamide(4-) <=> 5-[(5-phospho-1-deoxy-D-ribulos-1-ylimino)methylamino]-1-(5-phospho-D-ribosyl)imidazole-4-carboxamide | intracellular | 5.3.1.16 | PsycPRwf_0101 or MetaCyc_GHZF_102_MONOMER | -
5-Formiminotetrahydrofolate:L-glutamate N-formiminotransferase | L-glutamate + 5-formimidoyltetrahydrofolate(2-) <=> N-formimidoyl-L-glutamate(1-) + (6S)-5,6,7,8-tetrahydrofolate | intracellular | 2.1.2.5, 4.3.1.4 | PsycPRwf_0849 | -
4,5-Dihydro-4-oxo-5-imidazolepropanoate hydro-lyase | H(+) + 4-Imidazolone-5-propanoate <=> H(+) + H2O + trans-urocanate | intracellular | 4.2.1.49 | PsycPRwf_0852 or MetaCyc_GHZF_871_MONOMER | -
1-(5-phospho-D-ribosyl)-ATP:diphosphate phospho-alpha-D-ribosyl-transferase | ATP + 5-phosphoribosyl diphosphate <=> diphosphate(3-) + 1-(5-phospho-D-ribosyl)-ATP | intracellular | 2.4.2.17 | PsycPRwf_0502 or PsycPRwf_1811 or MetaCyc_GHZF_1846_MONOMER or MetaCyc_GHZF_512_MONOMER | -
Phosphoribosyl-ATP pyrophosphohydrolase | H(+) + diphosphate(3-) + 1-(5-phosphoribosyl)-5'-AMP <=> 1-(5-phospho-D-ribosyl)-ATP + H2O | intracellular | 3.6.1.31 | PsycPRwf_2319 or MetaCyc_GHZF_2390_MONOMER | -
D-erythro-1-(Imidazol-4-yl)glycerol 3-phosphate hydro-lyase | 3-(imidazol-4-yl)-2-oxopropyl phosphate(2-) + H2O <=> D-erythro-1-(imidazol-4-yl)glycerol 3-phosphate(2-) | intracellular | 4.2.1.19 | PsycPRwf_0060 or MetaCyc_GHZF_61_MONOMER | -
1-(5-phospho-D-ribosyl)-AMP 1,6-hydrolase | 1-(5-phospho-D-ribosyl)-5-[(5-phospho-D-ribosylamino)methylideneamino]imidazole-4-carboxamide(4-) <=> 1-(5-phosphoribosyl)-5'-AMP + H2O | intracellular | 3.5.4.19 | PsycPRwf_2319 or MetaCyc_GHZF_2390_MONOMER | -
R04282 | H(+) + H2O + 4-Imidazolone-5-propanoate <=> H(+) + formyl-isoglutamine | intracellular | - | - | -